Pathway: Phosphotransferase system (PTS) - Couchioplanes caeruleus
KEGG pathway ccaz02060
Organism: Couchioplanes caeruleus (Prokaryotes > Bacteria > Actinomycetota > Couchioplanes)
Projected from a reference pathway through KEGG orthologs, so not all of it need apply to this organism.
Class: Environmental Information Processing > Membrane transport

The phosphoenolpyruvate (PEP)-dependent phosphotransferase system (PTS) is a major mechanism used by bacteria for uptake of carbohydrates, particularly hexoses, hexitols, and disaccharides, where the source of energy is from PEP. The PTS consists of two general components, enzyme I (EI) and histidine phosphocarrier protein (HPr), and of membrane-bound sugar specific permeases (enzymes II). Each enzyme II (EII) complex consists of one or two hydrophobic integral membrane domains (domains C and D) and two hydrophilic domains (domains A and B). EII complexes may exist as distinct proteins or as a single multidomain protein. The PTS catalyzes the uptake of carbohydrates and their conversion into their respective phosphoesters during transport. There are four successive phosphoryl transfers in the PTS. Initial autophosphorylation of EI, using PEP as a substrate, is followed by transfer of the phosphoryl group from EI to HPr. EIIA catalyzes the self-phosphoryl transfer from HPr after which the phosphoryl group is transferred to histidine or cysteine residues of EIIB. The sugar is transported through the membrane-bound EIIC and is phosphorylated by the appropriate sugar-specific EIIB.

Interactions and regulation (reference wiring, genes placed by orthology)
  Key: -> activation, -| inhibition, => induced expression, =| repressed expression, --- binding, -+- dissociation, ..> indirect effect, -/- lost interaction, ... state change.
  ptsP -> COUCH_36720 [ptsH] (phosphorylation)
  COUCH_36720 [ptsH] -> COUCH_36725 [cmtB]/COUCH_36740 [mtlA] (phosphorylation)
  COUCH_36725 [cmtB]/COUCH_36740 [mtlA] is linked to D-Mannitol 1-phosphate (relation type not given)
  ptsP -> ptsP/COUCH_36720 [ptsH] (phosphorylation)
  COUCH_30985 [fruK] is linked to beta-D-Fructose 1,6-bisphosphate (relation type not given)
  Mannitol is linked to COUCH_36725 [cmtB]/COUCH_36740 [mtlA] (relation type not given)

Genes
  COUCH_30985: PfkB family carbohydrate kinase [K00882; EC 2.7.1.56]
  COUCH_36720: HPr family phosphocarrier protein [K02784]
  COUCH_36725: PTS sugar transporter subunit IIA [K02798; EC 2.7.1.197]
  COUCH_36740: PTS mannitol transporter subunit IICB [K02800; EC 2.7.1.197]
  ptsP (COUCH_36715): phosphoenolpyruvate--protein phosphotransferase [K08483; EC 2.7.3.9]
  ptsP (COUCH_32960): phosphoenolpyruvate--protein phosphotransferase [K23993; EC 2.7.3.9, 2.7.1.202]
